N-acetylmuramate degradation in Mesohalobacter halotolerans

Class: Amino-sugar metabolism. Proteins placed by automatic annotation (unreviewed entries).

Member: N-acetylmuramic acid 6-phosphate etherase (EC 4.2.1.126). Genes: murQ (FCN74_09355, A0A4U5TPX8)
  N-acetyl-D-muramate 6-phosphate + H2O = N-acetyl-D-glucosamine 6-phosphate + (R)-lactate [RHEA:26410]
